Organism: Paenibacillus pasadenensis. Proteins placed by automatic annotation (unreviewed entries).

Sub-pathway: spermidine from putrescine
Step 1 of 1: spermidine synthase (EC 2.5.1.16). Genes: speE (B8V81_2164, A0A2N5N071)
  S-adenosyl 3-(methylsulfanyl)propylamine + putrescine = S-methyl-5'-thioadenosine + spermidine + H(+) [RHEA:12721]

Pathway: spermidine biosynthesis (amine and polyamine biosynthesis) in Paenibacillus pasadenensis.
